Organism: Durio zibethinus
Source: MapMan bin assignment (PLAZA 5.0)

Genes assigned to this bin (5):
Duzib068G0568, Duzib068G0925, Duzib114G0620, Duzib133G0030, Duzib138G0744

MapMan bin: Nutrient uptake > metal homeostasis > reduction-based strategy uptake > metal ion-chelate reductase (FRO)
Identifier: 25.4.1.1
Parent bin: Nutrient uptake > metal homeostasis > reduction-based strategy uptake
